Organism: Pseudohalioglobus lutimaris. Proteins placed by automatic annotation (unreviewed entries).

Sub-pathway: L-homocysteine from S-adenosyl-L-homocysteine
Step 1 of 1: adenosylhomocysteinase (EC 3.13.2.1). Genes: ahcY (C0039_02320, A0A2N5X918)
  S-adenosyl-L-homocysteine + H2O = L-homocysteine + adenosine [RHEA:21708]

Pathway: L-homocysteine biosynthesis (amino-acid biosynthesis) in Pseudohalioglobus lutimaris.
